EMBL GEMs Clostridium thermoalcaliphilum DSM 7309: Inorganic Ion Transport and Metabolism
Organism: Clostridium thermoalcaliphilum DSM 7309
19 reactions and 6 genes.
The model file names no subsystems; reactions are grouped by the subsystem or pathway that their identifiers have in BiGG, VMH, KEGG or MetaCyc, so a group may be only a fragment of its pathway.

- Calcium [cytosol] + Sodium [periplasm] <-> Sodium [cytosol] + Calcium [periplasm]. Calcium / sodium antiporter (1:1), encoded by WP_079412037.1 or WP_079412506.1.
- Cadmium [periplasm] -> Cadmium [cytosol]. Cadmium (+2) transport in via permease (no H+), encoded by WP_079411863.1.
- H+ [cytosol] + 2 Chloride [periplasm] -> 2 Chloride [cytosol] + H+ [periplasm]. Chloride transport out via proton antiport (2:1) (periplasm), no gene assigned.
- Co2+ [periplasm] -> Co2+ [cytosol]. Cobalt transport in via permease (no H+), encoded by WP_079411863.1.
- Cu2+ [periplasm] -> Cu2+ [cytosol]. Copper transport in via permease (no H+), encoded by WP_079411863.1.
- Fe2+ [periplasm] -> Fe2+ [cytosol]. Iron (+2) transport in via permease (no H+), encoded by WP_079411863.1.
- ATP [cytosol] + H2O [cytosol] + Fe-enterobactin [periplasm] -> ADP [cytosol] + Fe-enterobactin [cytosol] + H+ [cytosol] + Phosphate [cytosol]. Fe-enterobactin transport via ABC system (periplasm) (EC 3.6.3.34), no gene assigned.
- Flavin adenine dinucleotide reduced + 2 Fe-enterobactin -> 2 Enterochelin + Flavin adenine dinucleotide oxidized + 2 Fe2+ + 2 H+ in the cytosol. Fe-enterobactin reduction (Fe(III)-unloading), no gene assigned.
- Enterochelin [periplasm] + H+ [periplasm] -> H+ [cytosol] + Enterochelin [extracellular space]. Enterochelin transport (secretion periplasm), no gene assigned.
- ATP [cytosol] + H2O [cytosol] + Magnesium [periplasm] -> ADP [cytosol] + H+ [cytosol] + Magnesium [cytosol] + Phosphate [cytosol]. Magnesium (Mg+2) ABC transporter (ubtake, periplasm) (EC 3.6.3.2), encoded by WP_079410044.1 or WP_079411810.1.
- Mn2+ [periplasm] -> Mn2+ [cytosol]. Manganese transport in via permease (no H+), encoded by WP_079411863.1.
- Sodium [cytosol] + H+ [periplasm] -> H+ [cytosol] + Sodium [periplasm]. Sodium transport out via proton antiport (cytoplasm to periplasm), encoded by WP_079410490.1.
- Ammonium [periplasm] <-> Ammonium [cytosol]. Ammonia reversible transport (periplasm), spontaneous (no gene).
- H+ [periplasm] + Nitrite [periplasm] <-> H+ [cytosol] + Nitrite [cytosol]. Nitrite transport in via proton symport, reversible (periplasm), no gene assigned.
- ATP [cytosol] + H2O [cytosol] + Salmochelin-S4-Fe-III [periplasm] -> ADP [cytosol] + H+ [cytosol] + Phosphate [cytosol] + Salmochelin-S4-Fe-III [cytosol]. Salmochelin S4 Fe III transport via ABC system periplasm, no gene assigned.
- Flavin adenine dinucleotide reduced + 2 Salmochelin-S4-Fe-III -> Flavin adenine dinucleotide oxidized + 2 Fe2+ + 2 H+ + 2 Salmochelin-S4 in the cytosol. Salmochelin S4 Fe III reduction Fe III unloading, no gene assigned.
- H+ [periplasm] + Salmochelin-S4 [periplasm] -> H+ [cytosol] + Salmochelin-S4 [extracellular space]. Salmochelin S4 transport secretion periplasm, no gene assigned.
- H+ [periplasm] + Sulfate [periplasm] -> H+ [cytosol] + Sulfate [cytosol]. Sulfate transport in via proton symport (periplasm to cytoplasm), no gene assigned.
- Zinc [periplasm] -> Zinc [cytosol]. Zinc transport in via permease (no H+), encoded by WP_079411863.1.